Lipid metabolism > fatty acid biosynthesis > plastidial fatty acid synthase (ptFAS) system > enoyl-ACP reductase (ER)
Spirodela polyrhiza, MapMan bin assignment (PLAZA 5.0)

Identifier: 5.1.4.5
Parent bin: Lipid metabolism > fatty acid biosynthesis > plastidial fatty acid synthase (ptFAS) system

Genes assigned to this bin (2):
- Spipo10G0020200
- Spipo0G0076600
